A KEGG organism pathway
Organism: Cryptococcus depauperatus (Eukaryotes > Fungi > Basidiomycetes > Tremellomycetes)
Genes are placed on KEGG's reference pathway by orthology. The organism may not use every step.

Interactions and regulation (reference wiring, genes placed by orthology)
  Key: -> activation, -| inhibition, => induced expression, =| repressed expression, --- binding, -+- dissociation, ..> indirect effect, -/- lost interaction, ... state change.
  L203_101588 -| L203_102302/L203_103243
  L203_102302/L203_103243 -> the complex of L203_103245 + L203_103903; L203_106225
  L203_106180 --- L203_102302/L203_103243; the complex of L203_103245 + L203_103903
  L203_103245 -> L203_105411 (phosphorylation)
  L203_105411 -> L203_100535 (phosphorylation)
  L203_100535 -> L203_102228/L203_102262 (phosphorylation)
  L203_102228/L203_102262 -> L203_106225; L203_101162 (phosphorylation)
  L203_100263 -> the complex of L203_103245 + L203_103903
  L203_100799 -> L203_100619 (phosphorylation)
  L203_100619 -> L203_104551 (phosphorylation)
  L203_104551 -> L203_102087 (phosphorylation)
  L203_102087 -> L203_102877 (phosphorylation)
  L203_102877 -> L203_101106
  L203_102877 -| L203_100893 (indirect effect)
  L203_100893 -> the complex of L203_100979 + L203_104701/L203_105427 (dephosphorylation)
  L203_101106 => L203_106441
  L203_100394/L203_105924 -> L203_101501
  L203_101501 -> L203_100619; L203_106225
  L203_106266 -> L203_102087; L203_102877
  L203_105754 -> L203_102302/L203_103243
  L203_105754 --- L203_105411; L203_104894
  L203_102302/L203_103243 -> the complex of L203_103903 + L203_103245
  the complex of L203_103903 + L203_103245 -> L203_105411 (phosphorylation)
  L203_105411 -> L203_104894 (phosphorylation)
  L203_104894 -> L203_105957 (phosphorylation)
  L203_105957 -| L203_101719; L203_105507 (phosphorylation)
  L203_105507 -| L203_101323/L203_105234
  L203_101323/L203_105234 -| the complex of L203_100979 + L203_104701/L203_105427 (phosphorylation)
  L203_102707 -> L203_104894 (phosphorylation)
  L203_103746 -| L203_105957 (dephosphorylation)
  L203_102302/L203_103243 -> L203_103245; L203_101136
  L203_101136 -> L203_103245

Genes
  L203_100551 (91084767): glycerol-3-phosphate dehydrogenase (NAD+) [K00006; EC 1.1.1.8]
  L203_103329 (91087540): glycerol-3-phosphate dehydrogenase (NAD+) [K00006; EC 1.1.1.8]
  L203_106441 (91090649): 1,3-beta-glucan synthase [K00706; EC 2.4.1.34]
  L203_106098 (91090306): (RefSeq) uncharacterized protein [K00888; EC 2.7.1.67]
  L203_103655 (91087865): (RefSeq) uncharacterized protein [K00889; EC 2.7.1.68]
  L203_100954 (91085168): (RefSeq) uncharacterized protein [K02218; EC 2.7.11.1]
  L203_105507 (91089716): type II protein arginine methyltransferase [K02516; EC 2.1.1.320]
  L203_100893 (91085107): M-phase inducer tyrosine phosphatase [K02555; EC 3.1.3.48]
  L203_100619 (91084834): (RefSeq) uncharacterized protein [K02677; EC 2.7.11.13]
  L203_101323 (91085536): mitosis inhibitor protein kinase SWE1 [K03114; EC 2.7.11.1]
  L203_105234 (91089443): mitosis inhibitor protein kinase SWE1 [K03114; EC 2.7.11.1]
  L203_100964 (91085178): catalase [K03781; EC 1.11.1.6]
  L203_102228 (91086440): (RefSeq) mitogen-activated protein kinase CPK1 [K04371; EC 2.7.11.24]
  L203_102262 (91086474): (RefSeq) uncharacterized protein [K04371; EC 2.7.11.24]
  L203_102302 (91086514): (RefSeq) cell division control protein 42 [K04393]
  L203_103243 (91087454): (RefSeq) cell division control protein 42 [K04393]
  L203_103245 (91087456): (RefSeq) uncharacterized protein [K04409; EC 2.7.11.1]
  L203_105957 (91090165): (RefSeq) mitogen-activated protein kinase HOG1 [K04441; EC 2.7.11.24]
  L203_102877 (91087088): (RefSeq) uncharacterized protein [K04464; EC 2.7.11.24]
  L203_101501 (91085714): (RefSeq) GTP-binding protein RhoA [K04513]
  L203_100263 (91084479): guanine nucleotide-binding protein G(I)/G(S)/G(T) subunit beta-1 [K04536]
  L203_100979 (91085193): cyclin-dependent kinase [K04563; EC 2.7.11.22]
  L203_100799 (91085013): (RefSeq) uncharacterized protein [K06276; EC 2.7.11.1]
  L203_101136 (91085350): 14-3-3 protein epsilon [K06630]
  L203_102087 (91086299): (RefSeq) uncharacterized protein [K08294; EC 2.7.12.2]
  L203_101719 (91085932): ATF/CREB family transcription factor [K09051]
  L203_102313 (91086525): (RefSeq) uncharacterized protein [K10591; EC 2.3.2.26]
  L203_102318 (91086530): (RefSeq) uncharacterized protein [K10591; EC 2.3.2.26]
  L203_101162 (91085376): transcription factor STE12 [K11215]
  L203_100535 (91084751): (RefSeq) uncharacterized protein [K11226; EC 2.7.12.2]
  L203_104894 (91089103): (RefSeq) uncharacterized protein [K11227; EC 2.7.12.2]
  L203_105411 (91089620): (RefSeq) uncharacterized protein [K11228; EC 2.7.11.25]
  L203_104551 (91088761): (RefSeq) uncharacterized protein [K11229; EC 2.7.11.25]
  L203_102707 (91086918): (RefSeq) uncharacterized protein [K11230; EC 2.7.11.25]
  L203_106180 (91090388): bud emergence protein 1 [K11237]
  L203_106225 (91090433): cytokinesis protein [K11238]
  L203_105754 (91089963): SHO1 osmosensor [K11246]
  L203_101106 (91085320): RNA polymerase II-associated factor 1 [K15174]
  L203_103746 (91087956): protein phosphatase PTC1 [K19704; EC 3.1.3.16]
  L203_103903 (91088113): (RefSeq) uncharacterized protein [K19833; EC 2.7.11.1]
  L203_103344 (91087555): GTPase-activating protein SST2 [K19838]
  L203_101588 (91085801): Rho-type GTPase-activating protein 1/2 [K19839]
  L203_100394 (91084610): RHO1 GDP-GTP exchange protein 1/2 [K19842]
  L203_105924 (91090132): RHO1 GDP-GTP exchange protein 1/2 [K19842]
  L203_106266 (91090474): protein SPA2 [K19846]
  L203_106053 (91090261): protein OPY2 [K19850]
  L203_104701 (91088911): G2/mitotic-specific cyclin 2 [K23469]
  L203_105427 (91089636): G2/mitotic-specific cyclin 2 [K23469]

Name of this pathway: MAPK signaling pathway - yeast - Cryptococcus depauperatus
KEGG pathway cdep04011
Class: Environmental Information Processing > Signal transduction
